Organism: Mus musculus (translated from human by orthology)
Modification: phosphorylation

Substrates and sites (the sources may list a subunit or partner of the modifying enzyme):
Bad: Ser112 [BEL-Large-Corpus, HPRD, PhosphoSite, REACH, RLIMS-P, SIGNOR, Sparser, phosphoELM; PMID 15849194, 19165420, 22096607, 23162742, 25632266]; Ser136 [HPRD, PhosphoSite, phosphoELM]; Ser155 [HPRD, PhosphoSite, SIGNOR, phosphoELM; PMID 17535812]
Eef1a2: Ser21 [PhosphoSite, REACH, SIGNOR; PMID 22378069, 26212729]
Map2k1: Ser218 [BEL-Large-Corpus, HPRD, KEA, NCI-PID, PhosphoSite, REACH, RLIMS-P, SIGNOR, dbPTM, phosphoELM; PMID 10409742, 7731720, 8157000, 8394352, 8621729, 15466476, 7624324, 7873542, 7936666, 8131746, 94178255, 10327068, 10359597, 10567369, 10969079, 10976102, 11042690, 11136732, 11948414, 12695496, 12750173, 12876277, 12907640, 12920017, 1330321, 15342917, 15466214, 16129686, 16407412, 18799465, 19219045, 19541618, 23728975, 7898932, 7992057, 8090753, 8223433, 8248196, 8503013, 8607979, 8933152, 9032297]; Ser222 [HPRD, KEA, NCI-PID, PhosphoSite, REACH, RLIMS-P, SIGNOR, dbPTM, phosphoELM; PMID 15175348, 15466476, 17192257, 7624324, 7731720, 8039496, 8131746, 8157000, 8394352, 8621729, 94178255, 10327068, 10359597, 10567369, 10969079, 10976102, 11136732, 11948414, 12750173, 12876277, 12920017, 1330321, 15342917, 15466214, 16129686, 16407412, 18799465, 19219045, 19541618, 23728975, 27169363, 32471307, 7898932, 7992057, 8223433, 8248196, 8503013, 8607979, 8933152, 9032297]; Thr286 [HPRD, KEA, NCI-PID, PhosphoSite, phosphoELM; PMID 11684694, 18691976, 8157000]; Thr292 [HPRD, KEA, NCI-PID, PhosphoNetworks, PhosphoSite, phosphoELM; PMID 10567369, 12594221, 8157000, 9351825]; Thr386 [HPRD, KEA, NCI-PID, PhosphoSite, phosphoELM; PMID 18691976, 8157000, 10567369]
Map2k2: Ser222 [NCI-PID, REACH, SIGNOR, dbPTM; PMID 10327068, 10567369, 10969079, 11136732, 11948414, 12750173, 12920017, 15342917, 15466214, 16129686, 18799465, 19219045, 19541618, 32471307, 7898932, 8157000, 8223433, 8607979, 8933152, 17116858, 18669648, 19369195]; Ser226 [NCI-PID, SIGNOR; PMID 10327068, 10567369, 10969079, 11136732, 11948414, 12750173, 12920017, 15342917, 15466214, 16129686, 18799465, 19219045, 19541618, 7898932, 8157000, 8223433, 8607979, 8933152]
Myc: Thr8 [PhosphoSite, dbPTM; PMID 9315742]
Ppp1r12a: Thr694 [HPRD, PhosphoSite, phosphoELM]; Thr698 [HPRD, PhosphoSite, phosphoELM]
[this protein]: Ser259 [HPRD, PhosphoSite, REACH, phosphoELM; PMID 25953926, 26442853]; Thr268 [HPRD, KEA, SIGNOR; PMID 8349614]; Ser338 [HPRD, PhosphoSite, REACH, RLIMS-P, Reactome, Sparser, phosphoELM; PMID 11971957, 18775988, 21926268, 26442853]; Ser359 [PhosphoSite]; Ser621 [HPRD, KEA, PhosphoSite, RLIMS-P, SIGNOR, phosphoELM; PMID 11971957, 19007248, 19651622, 20068231, 20166139, 9091312, 9710607, 15664191, 18922468, 19595761, 26295714, 27003818, 8816453]

Enzyme: Raf1
Protein name: RAF proto-oncogene serine/threonine-protein kinase